Solute transport > carrier-mediated transport > MFS superfamily > SP family > polyol/monosaccharide transporter (PLT)
Physcomitrium patens, MapMan bin assignment (MapMan store resource 542)

Identifier: 24.2.2.1.7
Parent bin: Solute transport > carrier-mediated transport > MFS superfamily > SP family

Genes assigned to this bin (1):
- pp3c18_1410v3.1
